Selenocompound metabolism in Tsukamurella asaccharolytica
Subsystem of 2592067.3 (emmamglass/ProbioticsAndWomensHealth), a genome-scale metabolic model of Tsukamurella asaccharolytica. It holds 7 reactions and 31 genes.
The model file names no subsystems; reactions are grouped by the subsystem or pathway that their identifiers have in BiGG, VMH, KEGG or MetaCyc, so a group may be only a fragment of its pathway.
Identifiers like daa:AKL17_2636 are KEGG genes, often of other species, which seem to stand in for this genome's matching genes.

1. 5-methyltetrahydropteroyltri-L-glutamate:L-selenohomocysteine Se-methyltransferase (rxn16206_c), EC 2.1.1.13, 2.1.1.14
   5-Methyltetrahydropteroyltri-L-glutamate + Selenohomocysteine ⇌ Tetrahydropteroyltri-L-glutamate + Selenomethionine  (cytosol)
   Genes: daa:AKL17_2636 or tsm:ASU32_11695 or erwi:GN242_08140 or gry:D7I44_01340

2. ATP:selenate adenylyltransferase (rxn23129_c), EC 2.7.7.4
   Selenate + ATP ⇌ PPi + Adenylylselenate  (cytosol)
   Genes: tsm:ASU32_20495 or rpc:RPC_4017 or tsm:ASU32_20500 or azz:DEW08_13305 or tsm:ASU32_15485 or tsm:ASU32_04770 or bbt:BBta_6984 or gak:X907_0578 or alus:STSP2_00020 or csph:CSPHI_11060 or tsm:ASU32_15490 or mno:Mnod_1799 or tsm:ASU32_04775 or brc:BCCGELA001_32535

3. Hydrogen selenide:NADP+ oxidoreductase (rxn32752_c), EC 1.8.1.-, 1.8.1.9
   3 NADPH + 4 H+ + Selenite ⇌ 3 H2O + 3 NADP + Selenide  (cytosol)
   Genes: nad:NCTC11293_04798 or kfv:AS188_07430 or camu:CA2015_1653 or blc:Balac_1623 or tsm:ASU32_24010 or tsm:ASU32_13775 or mcht:MCHIJ_41150 or tsm:ASU32_02215 or god:GKZ92_03440

4. Selenide,Water Dikinase (rxn27531_c), EC 2.7.9.3
   H2O + ATP + Selenide ⇌ Phosphate + AMP + H+ + Selenophosphate  (cytosol)
   Genes: tsm:ASU32_06270 or spot:G6548_02460

5. Selenocysteine synthase (rxn35492_c), EC 2.9.1.1
   Selenophosphate + L-Seryl-tRNA(Sec) ⇌ L-Selenocysteinyl-tRNA(Sec) + Phosphate + 2 H+  (cytosol)
   Genes: tsm:ASU32_06280

6. methaneselenol:NADP+ oxidoreductase (rxn16213_c), EC 1.8.1.9
   Methylselenic acid + 2 NADPH + 3 H+ ⇌ Methaneselenol + 2 H2O + 2 NADP  (cytosol)
   Genes: nad:NCTC11293_04798 or kfv:AS188_07430 or camu:CA2015_1653 or blc:Balac_1623 or tsm:ASU32_24010 or tsm:ASU32_13775 or mcht:MCHIJ_41150 or tsm:ASU32_02215 or god:GKZ92_03440

7. O-phosphorylhomoserine phosphate-lyase (adding selenocysteine) (rxn31264_c), EC 2.5.1.48
   O-Phosphorylhomoserine + Selenocysteine ⇌ Phosphate + Selenocystathionine  (cytosol)
   Genes: tsm:ASU32_05750

Genes: daa:AKL17_2636, tsm:ASU32_11695, erwi:GN242_08140, gry:D7I44_01340, tsm:ASU32_20495, rpc:RPC_4017, tsm:ASU32_20500, azz:DEW08_13305, tsm:ASU32_15485, tsm:ASU32_04770, bbt:BBta_6984, gak:X907_0578, alus:STSP2_00020, csph:CSPHI_11060, tsm:ASU32_15490, mno:Mnod_1799, tsm:ASU32_04775, brc:BCCGELA001_32535, tsm:ASU32_06280, nad:NCTC11293_04798, kfv:AS188_07430, camu:CA2015_1653, blc:Balac_1623, tsm:ASU32_24010, tsm:ASU32_13775, mcht:MCHIJ_41150, tsm:ASU32_02215, god:GKZ92_03440, tsm:ASU32_06270, spot:G6548_02460, tsm:ASU32_05750